L-methionine biosynthesis via de novo pathway in Citrobacter rodentium ICC168

Class: Amino-acid biosynthesis. Proteins placed by automatic annotation (unreviewed entries).

Sub-pathway: L-homoserine from L-aspartate
Step 1 of 3: aspartate kinase (EC 2.7.2.4). Genes: lysC (ROD_37261, D2TSP0)
  L-aspartate + ATP = 4-phospho-L-aspartate + ADP [RHEA:23776]
Step 1 of 3: aspartate kinase (EC 2.7.2.4); homoserine dehydrogenase (EC 1.1.1.3). Genes: thrA (ROD_00011, D2TGQ2), metL (ROD_38031, D2TTK7)
  L-aspartate + ATP = 4-phospho-L-aspartate + ADP [RHEA:23776]
  L-homoserine + NAD(+) = L-aspartate 4-semialdehyde + NADH + H(+) [RHEA:15757]
  L-homoserine + NADP(+) = L-aspartate 4-semialdehyde + NADPH + H(+) [RHEA:15761]
Step 2 of 3: aspartate-semialdehyde dehydrogenase (EC 1.2.1.11). Genes: asd (ROD_43921, D2TLK7)
  L-aspartate 4-semialdehyde + phosphate + NADP(+) = 4-phospho-L-aspartate + NADPH + H(+) [RHEA:24284]

Sub-pathway: L-methionine from L-homocysteine (MetE route)
Step 1 of 1: 5-methyltetrahydropteroyltriglutamate--homocysteine S-methyltransferase (EC 2.1.1.14). Genes: metE (ROD_39251, D2TV04)
  5-methyltetrahydropteroyltri-L-glutamate + L-homocysteine = tetrahydropteroyltri-L-glutamate + L-methionine [RHEA:21196]

Sub-pathway: L-methionine from L-homocysteine (MetH route)
Step 1 of 1: methionine synthase (EC 2.1.1.13). Genes: metH (ROD_37381, D2TSQ2)
  (6S)-5-methyl-5,6,7,8-tetrahydrofolate + L-homocysteine = (6S)-5,6,7,8-tetrahydrofolate + L-methionine [RHEA:11172]

Sub-pathway: O-succinyl-L-homoserine from L-homoserine
Step 1 of 1: homoserine O-succinyltransferase (EC 2.3.1.46). Genes: metA (ROD_37441, D2TTF0)
  L-homoserine + succinyl-CoA = O-succinyl-L-homoserine + CoA [RHEA:22008]
